Organism: Miscanthus sinensis
Source: MapMan bin assignment (PLAZA 5.0)

Component DDP (5):
Misin03G355900, Misin04G385700, Misin09G021500, Misin14G040200, Misin15G042200

Component MSI3 (1):
Misin04G263500

MapMan bin: Chromatin organisation > nucleosome remodeling > ISWI chromatin remodeling complexes > ISWI-CDM complex
Identifier: 12.4.2.2
Parent bin: Chromatin organisation > nucleosome remodeling > ISWI chromatin remodeling complexes
Child terms with annotated genes: Chromatin organisation > nucleosome remodeling > ISWI chromatin remodeling complexes > ISWI-CDM complex > component DDP (5); Chromatin organisation > nucleosome remodeling > ISWI chromatin remodeling complexes > ISWI-CDM complex > component MSI3 (1)
